EPS8L1
Organism: Homo sapiens
Evidence: text mining, prediction, high-throughput screens or automatic expansion of pathway diagrams; not curated as such by hand
Identifier: Q8TE68
Protein name: Epidermal growth factor receptor kinase substrate 8-like protein 1

Text-mined or predicted regulation:
1. Transcription factors without a cited paper, each regulates transcription of EPS8L1: CTCF, ETS1, MITF [PAZAR, DoRothEA confidence D]; KLF13, SP4 [ReMap, DoRothEA confidence D]; TFAP2C [ARACNe-GTEx, PAZAR, DoRothEA confidence D]